Organism: Wolbachia wRi, genome GCF_000022285.1 (Alphaproteobacteria); 9 of 18 orthologous groups of one pathway present.

- GpsA, Glycerol-3-phosphate dehydrogenase (COG0240; EC 1.1.1.94): WRI_RS03735 (WP_006280098.1, 327 aa)
- GldA, Glycerol dehydrogenase (COG0371; EC 1.1.1.6): WRI_RS03140 (WP_012673217.1, 418 aa)
- Dxr, 1-deoxy-D-xylulose 5-phosphate reductoisomerase (COG0743; EC 1.1.1.267): WRI_RS04720 (WP_007548967.1, 387 aa)
- IspA, Geranylgeranyl pyrophosphate synthase (COG0142; EC 2.5.1.10): WRI_RS03850 (WP_006280205.1, 325 aa), WRI_RS05835 (WP_006280305.1, 263 aa)
- IspD, 2-C-methyl-D-erythritol 4-phosphate cytidylyltransferase (COG1211; EC 2.7.7.60): WRI_RS05000 (WP_007549062.1, 403 aa)
- IspE, 4-diphosphocytidyl-2-C-methyl-D-erythritol 2-phosphate synthase (COG1947; EC 2.7.1.148): WRI_RS02125 (WP_006280386.1, 288 aa)
- IspF, 2-C-methyl-D-erythritol 2,4-cyclodiphosphate synthase (COG0245; EC 4.6.1.12): WRI_RS05000 (WP_007549062.1, 403 aa)
- IspG, 4-hydroxy-3-methylbut-2-enyl diphosphate synthase IspG/GcpE (COG0821; EC 1.17.7.1;EC 1.17.7.3): WRI_RS00675 (WP_006280490.1, 426 aa)
- IspH, 4-Hydroxy-3-methylbut-2-enyl diphosphate reductase IspH (COG0761; EC 1.17.7.4): WRI_RS06225 (WP_012673399.1, 309 aa)
Not found in this genome: GlpA (COG0578), DAK1 (COG2376), PksG (COG3425), HMG1 (COG1257), ERG12 (COG1577), ERG8 (COG3890), MVD1 (COG3407), Idi (COG1443), LldD (COG1304)

Pathway or system: Isoprenoid biosynthesis.
